Thiamine metabolism - Companilactobacillus ginsenosidimutans
KEGG pathway lgn00730
Organism: Companilactobacillus ginsenosidimutans (Prokaryotes > Bacteria > Bacilli > Companilactobacillus)
Genes are placed on KEGG's reference pathway by orthology. The organism may not use every step.
Class: Metabolism > Metabolism of cofactors and vitamins

Thiamine salvage pathway, HMP/HET => TMP (module M00899, complete in this genome)
Step 1: 5-(2-Hydroxyethyl)-4-methylthiazole => 4-Methyl-5-(2-phosphooxyethyl)thiazole. ATP + 5-(2-Hydroxyethyl)-4-methylthiazole <=> ADP + 4-Methyl-5-(2-phosphooxyethyl)thiazole (R04448, EC 2.7.1.50). Catalysed by hydroxyethylthiazole kinase: ABM34_06230, ABM34_08525.
Step 2: New starting compound: 4-Amino-5-hydroxymethyl-2-methylpyrimidine => 4-Amino-2-methyl-5-(phosphooxymethyl)pyrimidine. ATP + 4-Amino-5-hydroxymethyl-2-methylpyrimidine <=> ADP + 4-Amino-2-methyl-5-(phosphooxymethyl)pyrimidine (R03471, EC 2.7.1.49). Catalysed by hydroxymethylpyrimidine/phosphomethylpyrimidine kinase: ABM34_06225.
Step 3: 4-Amino-2-methyl-5-(phosphooxymethyl)pyrimidine => 4-Amino-5-hydroxymethyl-2-methylpyrimidine diphosphate. ATP + 4-Amino-2-methyl-5-(phosphooxymethyl)pyrimidine <=> ADP + 4-Amino-5-hydroxymethyl-2-methylpyrimidine diphosphate (R04509, EC 2.7.4.7). Catalysed by hydroxymethylpyrimidine/phosphomethylpyrimidine kinase: ABM34_06225.
Step 4: 4-Amino-5-hydroxymethyl-2-methylpyrimidine diphosphate + 4-Methyl-5-(2-phosphooxyethyl)thiazole => Thiamin monophosphate. 4-Amino-5-hydroxymethyl-2-methylpyrimidine diphosphate + 4-Methyl-5-(2-phosphooxyethyl)thiazole <=> Diphosphate + Thiamin monophosphate (R03223, EC 2.5.1.3). Catalysed by thiamine-phosphate pyrophosphorylase: ABM34_06220, ABM34_08530.

Further reactions
  Adenylyl-[sulfur-carrier protein] => Thiocarboxy-[sulfur-carrier protein]. [Enzyme]-S-sulfanylcysteine + Adenylyl-[sulfur-carrier protein] + Reduced acceptor <=> AMP + Thiocarboxy-[sulfur-carrier protein] + [Enzyme]-cysteine + Acceptor (R07461, EC 2.8.1.4). Catalysed by tRNA uracil 4-sulfurtransferase: ABM34_01755.
  4-Amino-5-hydroxymethyl-2-methylpyrimidine diphosphate + 2-(2-Carboxy-4-methylthiazol-5-yl)ethyl phosphate => Thiamin monophosphate. 4-Amino-5-hydroxymethyl-2-methylpyrimidine diphosphate + 2-(2-Carboxy-4-methylthiazol-5-yl)ethyl phosphate <=> Thiamin monophosphate + Diphosphate + CO2 (R10712, EC 2.5.1.3). Catalysed by thiamine-phosphate pyrophosphorylase: ABM34_06220, ABM34_08530.
  Thiamin monophosphate => Thiamine. Thiamin monophosphate + H2O <=> Thiamine + Orthophosphate (R02135, EC 3.1.3.100). Catalysed by ribosome biogenesis GTPase / thiamine phosphate phosphatase: ABM34_03440.
  Thiamine => Thiamin diphosphate. ATP + Thiamine <=> AMP + Thiamin diphosphate (R00619, EC 2.7.6.2). Catalysed by thiamine pyrophosphokinase: ABM34_03430.
  Thiamin diphosphate => Thiamin monophosphate. Thiamin diphosphate + H2O <=> Thiamin monophosphate + Orthophosphate (R00615, EC 3.6.1.-). Catalysed by ribosome biogenesis GTPase / thiamine phosphate phosphatase: ABM34_03440.
  Thiamin diphosphate => Thiamin triphosphate. Thiamin diphosphate + ADP <=> Thiamin triphosphate + AMP (R11319, EC 2.7.4.3). Catalysed by adenylate kinase: ABM34_05350.
  Thiamine => 4-Amino-5-hydroxymethyl-2-methylpyrimidine + 5-(2-Hydroxyethyl)-4-methylthiazole. Thiamine + H2O <=> 4-Amino-5-hydroxymethyl-2-methylpyrimidine + 5-(2-Hydroxyethyl)-4-methylthiazole + H+ (R02133, EC 3.5.99.2). Catalysed by thiaminase (transcriptional activator TenA): ABM34_10450.
  4-Amino-5-aminomethyl-2-methylpyrimidine => 4-Amino-5-hydroxymethyl-2-methylpyrimidine. 4-Amino-5-aminomethyl-2-methylpyrimidine + H2O <=> 4-Amino-5-hydroxymethyl-2-methylpyrimidine + Ammonia (R09993, EC 3.5.99.2). Catalysed by thiaminase (transcriptional activator TenA): ABM34_10450.
  [Enzyme]-cysteine + L-Cysteine => [Enzyme]-S-sulfanylcysteine. [Enzyme]-cysteine + L-Cysteine <=> [Enzyme]-S-sulfanylcysteine + L-Alanine (R07460, EC 2.8.1.7). Catalysed by cysteine desulfurase: ABM34_01750, ABM34_01900.

Modules complete in this genome
  Thiamine salvage pathway, HMP/HET => TMP (M00899)
